FMN biosynthesis in Cronobacter turicensis z3032

Class: Cofactor biosynthesis. Proteins placed by automatic annotation (unreviewed entries).

Sub-pathway: FMN from riboflavin (ATP route)
Step 1 of 1: riboflavin kinase (EC 2.7.1.26); FAD synthase (EC 2.7.7.2). Genes: ribF (Ctu_06510, C9XVH5)
  riboflavin + ATP = FMN + ADP + H(+) [RHEA:14357]
  FMN + ATP + H(+) = FAD + diphosphate [RHEA:17237]
